Organism: Solanum tuberosum
Source: MapMan bin assignment (Mercator4 v7, UniTato)

1 (2):
Soltu.DM.03G033720, Soltu.DM.12G012070

Regulatory cofactor *(RST1) (1):
Soltu.DM.02G033260

Regulatory cofactor *(RIPR) (1):
Soltu.DM.07G020300

MapMan bin: RNA homeostasis > mRNA degradation > Exosome RNA surveillance complex > SKI cytoplasmic regulation complex > associated co-factor activities
Identifier: 16.1.4.5.4
Parent bin: RNA homeostasis > mRNA degradation > Exosome RNA surveillance complex > SKI cytoplasmic regulation complex
Child terms with annotated genes: 16 > 1 > 4 > 5 > 4 > 1 (2); RNA homeostasis > mRNA degradation > Exosome RNA surveillance complex > SKI cytoplasmic regulation complex > associated co-factor activities > regulatory cofactor *(RST1) (1); RNA homeostasis > mRNA degradation > Exosome RNA surveillance complex > SKI cytoplasmic regulation complex > associated co-factor activities > regulatory cofactor *(RIPR) (1)
